Fatty acid biosynthesis in Qipengyuania nanhaisediminis

Class: Lipid metabolism. Proteins placed by automatic annotation (unreviewed entries).

Member: enoyl-[acyl-carrier-protein] reductase (NADH) (EC 1.3.1.9). Genes: SAMN04488060_0600 (A0A1I5KXW5)
  a 2,3-saturated acyl-[ACP] + NAD(+) = a (2E)-enoyl-[ACP] + NADH + H(+) [RHEA:10240]
Member: beta-ketoacyl-[acyl-carrier-protein] synthase III (EC 2.3.1.180). Genes: fabH (SAMN04488060_2579, A0A1I5PQD5)
  malonyl-[ACP] + acetyl-CoA + H(+) = 3-oxobutanoyl-[ACP] + CO2 + CoA [RHEA:12080]
Member: 3-oxoacyl-[acyl-carrier-protein] reductase (EC 1.1.1.100). Genes: SAMN04488060_1587 (A0A1I5MWS8)
  a (3R)-hydroxyacyl-[ACP] + NADP(+) = a 3-oxoacyl-[ACP] + NADPH + H(+) [RHEA:17397]
Member: beta-ketoacyl-[acyl-carrier-protein] synthase I (EC 2.3.1.41); beta-ketoacyl-[acyl-carrier-protein] synthase II (EC 2.3.1.179). Genes: SAMN04488060_2246 (A0A1I5P2L9)
  a fatty acyl-[ACP] + malonyl-[ACP] + H(+) = a 3-oxoacyl-[ACP] + holo-[ACP] + CO2 [RHEA:22836]
  (9Z)-hexadecenoyl-[ACP] + malonyl-[ACP] + H(+) = 3-oxo-(11Z)-octadecenoyl-[ACP] + holo-[ACP] + CO2 [RHEA:55040]
Other members. Genes: SAMN04488060_2137 (A0A1I5NW73), acpP (SAMN04488060_2245, A0A1I5P2P6)
